MapMan bin: External stimuli response > symbiont > common symbiotic signalling pathway (CSSP) > receptor kinase (SymRK/DMI2)
Species: Solanum lycopersicum
Database: MapMan bin assignment (MapMan store resource 539)
Identifier: 26.10.1.3
Parent bin: External stimuli response > symbiont > common symbiotic signalling pathway (CSSP)

Genes assigned to this bin (1):
- SYMRK (symbiosis receptor-like kinase)
